16S rRNA modification in Candidatus Nitrosacidococcus tergens

Genome GCF_902810445.1 (Gammaproteobacteria); 11 of 16 orthologous groups present.

- RsmA, 16S rRNA A1518 and A1519 N6-dimethyltransferase RsmA/KsgA/DIM1 (COG0030; EC 2.1.1.182): NSCAC_RS05130 (WP_197743785.1, 264 aa)
- RsmB, 16S rRNA C967 or C1407 C5-methylase, RsmB/RsmF family (COG0144; EC 2.1.1.176): NSCAC_RS07865 (WP_197744259.1, 438 aa)
- RsmD, 16S rRNA G966 N2-methylase RsmD (COG0742; EC 2.1.1.171): NSCAC_RS06490 (WP_197744012.1, 196 aa)
- RsmE, 16S rRNA U1498 N3-methylase RsmE (COG1385; EC 2.1.1.193): NSCAC_RS06720 (WP_197744055.1, 244 aa)
- RsmG, 16S rRNA G527 N7-methylase RsmG (COG0357; EC 2.1.1.170): NSCAC_RS08735 (WP_232085931.1, 188 aa)
- RmsH, 16S rRNA C1402 N4-methylase RsmH (COG0275; EC 2.1.1.199): NSCAC_RS07000 (WP_197744105.1, 318 aa)
- RsmI, 16S rRNA C1402 (ribose-2'-O) methylase RsmI (COG0313; EC 2.1.1.198): NSCAC_RS07010 (WP_197744106.1, 283 aa)
- RimM, 16S rRNA maturation factor RimM (COG0806): NSCAC_RS02615 (WP_197744878.1, 170 aa)
- RsuA, 16S rRNA U516 or 23S rRNA U2605 pseudouridylate synthase RsuA (COG1187; EC 5.4.99.19): NSCAC_RS07650 (WP_197745354.1, 260 aa)
- YbeY, 16S rRNA maturation RNase YbeY (COG0319): NSCAC_RS00270 (WP_197744465.1, 156 aa)
- RlmE, 16S rRNA U1369 methylase RlmE/FtsJ (COG0293): NSCAC_RS01105 (WP_197744606.1, 209 aa)
Not found in this genome: RsmC (COG2813), IMP4 (COG2136), Nop10 (COG2260), Tsr3 (COG2042), GAR1 (COG3277)
